Organism: Populus trichocarpa
Source: MapMan bin assignment (PLAZA 5.0)

ATP-binding component CcmA (1):
- LOC7489457 (ABC transporter I family member 1)

Integral membrane component CcmB (1):
- Potri.007G061721

MapMan bin: Cellular respiration > oxidative phosphorylation > cytochrome c > CCM cytochrome c maturation system (system I) > CcmABC complex
Identifier: 2.4.4.2.1
Parent bin: Cellular respiration > oxidative phosphorylation > cytochrome c > CCM cytochrome c maturation system (system I)
Child terms with annotated genes: Cellular respiration > oxidative phosphorylation > cytochrome c > CCM cytochrome c maturation system (system I) > CcmABC complex > ATP-binding component CcmA (1); Cellular respiration > oxidative phosphorylation > cytochrome c > CCM cytochrome c maturation system (system I) > CcmABC complex > integral membrane component CcmB (1)
